FoF1-type ATP synthase in Megamonas hypermegale NCTC10570

Genome GCF_900187035.1 (Negativicutes); 8 of 12 orthologous groups present.

- AtpA, FoF1-type ATP synthase, alpha subunit (COG0056; EC 7.1.2.2): CKV65_RS08510 (WP_027890028.1, 504 aa)
- AtpD, FoF1-type ATP synthase, beta subunit (COG0055; EC 7.1.2.2): CKV65_RS08500 (WP_027890026.1, 470 aa)
- AtpG, FoF1-type ATP synthase, gamma subunit (COG0224; EC 7.1.2.2): CKV65_RS08505 (WP_027890027.1, 283 aa)
- AtpH, FoF1-type ATP synthase, delta subunit (COG0712; EC 7.1.2.2): CKV65_RS08515 (WP_027890029.1, 179 aa)
- AtpC, FoF1-type ATP synthase, epsilon subunit (COG0355; EC 7.1.2.2): CKV65_RS08495 (WP_027890025.1, 141 aa)
- AtpB, FoF1-type ATP synthase, membrane subunit a (COG0356; EC 7.1.2.2): CKV65_RS08530 (WP_027890032.1, 224 aa)
- AtpF, FoF1-type ATP synthase, membrane subunit b or b' (COG0711; EC 7.1.2.2): CKV65_RS08520 (WP_027890030.1, 167 aa)
- AtpE, FoF1-type ATP synthase, membrane subunit c/Archaeal/vacuolar-type H+-ATPase, subunit K (COG0636; EC 7.1.2.2): CKV65_RS08525 (WP_027890031.1, 83 aa)
Not found in this genome: AtpI (COG3312), AtpZ (COG5336), Atp1 (COG5756), AtpR (COG5757)
